A KEGG organism pathway
Organism: Piliocolobus tephrosceles (Ugandan red Colobus) (Eukaryotes > Animals > Mammals > Primates)
Projected from a reference pathway through KEGG orthologs, so not all of it need apply to this organism.

## Interactions and regulation (reference wiring, genes placed by orthology)
* Key: -> activation, -| inhibition, => induced expression, =| repressed expression, --- binding, -+- dissociation, ..> indirect effect, -/- lost interaction, ... state change.
* F7 -> Coagulation factor VIIa
* C3 -> Complement C3(H2O)
* the complex of Complement C3(H2O) + CFD -> Complement C3(H2O)/Complement factor Bb
* Complement C3(H2O)/Complement factor Bb -> C3
* C3 -> Complement component 3b
* SERPINC1/SERPINA5 -| Coagulation factor IXa
* the complex of Coagulation factor IXa + Coagulation factor VIIIa -> F10
* F10 -> Coagulation factor Xa
* the complex of VWF + F8 -> Coagulation factor VIIIa
* SERPINC1/SERPING1 -| Coagulation factor XIa; Coagulation factor XIIa; Plasma kallikrein
* Coagulation factor XIIa -> F11; KLKB1
* F11 -> Coagulation factor XIa
* Coagulation factor XIa -> F9
* F9 -> Coagulation factor IXa
* KLKB1 -> Plasma kallikrein
* Plasma kallikrein -> F12; KNG1; PLG
* F12 -> Coagulation factor XIIa
* KNG1 -> Bradykinin
* Bradykinin -> BDKRB1/BDKRB2
* PLG -> Plasmin
* Plasmin -> C3; C5
* C3 -> C3a anaphylatoxin
* C3a anaphylatoxin -> C3AR1
* C5 -> Complement component 5b; C5a anaphylatoxin
* C5a anaphylatoxin -> C5AR1
* SERPING1 -| C1QA group (C1QA, C1QB, C1QC, C1S, 111555907 [C1R], 113222928 [C1R], 113222932 [C1R], 113222937 [C1R], 113222938 [C1R], 113222939 [C1R], 113222927 [C1S], 113222930 [C1S], 113222931 [C1S]); the complex of MBL2/111537762 [MBL] + MASP1
* C1QA group -> 111531048 [C4]
* 111531048 [C4] -> Complement component 4b/Complement component 2a
* Complement component 4b/Complement component 2a -> C3
* the complex of MBL2/111537762 [MBL] + MASP1 -> 111531048 [C4]
* CFD -> the complex of Complement C3(H2O) + 111523926 [CFB]
* TFPI -| Coagulation factor VIIa; Coagulation factor Xa
* the complex of F3 + Coagulation factor VIIa -> F10
* the complex of Coagulation factor Xa + Coagulation factor Va -> F2
* F2 -> Thrombin
* Thrombin -> FGA/FGB/FGG; F13A1/F13B; F2R; F2RL2/F2RL3; CPB2; C3; C5
* F13A1/F13B -> Coagulation factor XIIIa
* CPB2 -| Plasmin
* FGA/FGB/FGG -> Fibrin
* F5 -> Coagulation factor Va
* SERPINA5 -| APC
* APC -| SERPINE1 group (SERPINE1, SERPINB2, SERPINA5, SERPINE2)
* APC -> F2R
* SERPINE1 group -| PLAT; PLAU
* PLAU -> PLG; PLAUR
* PLAT -> PLG
* the complex of Complement component 3b + CFD -> Complement component 3b/Complement factor Bb
* Complement component 3b/Complement factor Bb -> C3
* CFD -> the complex of Complement component 3b + 111523926 [CFB]
* CFHR2/CFHR5/111536909 [CFHR4] -| CFH
* SERPINC1/SERPINA5 -| Coagulation factor Xa
* the complex of Thrombin + THBD + PROCR -> PROC
* PROC -> APC
* the complex of APC + PROS1 -| Coagulation factor Va; Coagulation factor VIIIa
* 111526637 [A2M] -| PLAU
* SERPINA1/SERPING1 -| PLAU
* the complex of C4BPA group (C4BPA, C4BPB, 111522688 [C4BPA], 111531166 [CD46], 113225220 [CD46]) + CFI -> Complement component 4b
* Complement component 4b/Complement component 2a/Complement component 3b -> C5
* Complement component 3b/Complement factor Bb -> C5
* the complex of CFI + CFH group (CFH, CR1, 111531166 [CD46], 113225220 [CD46]) -> Complement component 3b
* Complement component 3b -> VSIG4; CR1
* SERPINC1 group (SERPINC1, SERPINA5, SERPIND1, SERPINE2) -| Thrombin
* 111526637 [A2M] -| Thrombin
* 111526637 [A2M] -| Plasmin
* SERPINA1 group (SERPINA1, SERPINE2, SERPING1, 111521238 [SERPINF2]) -| Plasmin
* CD59 -| Complement component 5b
* the complex of CFI + CR1 -> Complement iC3b
* Complement iC3b -> VSIG4; CR1; CR2; ITGAM/ITGB2; ITGAX/ITGB2
* Complement component 3d -> CR2
* CLU -| Complement component 5b
* VTN -| the complex of C6 group (C6, C7, C8A, C8B, C8G, C9) + Complement component 5b

## Genes
* VTN (111520771): vitronectin isoform X1 [K06251]
* 111521238: alpha-2-antiplasmin [K03983]
* F12 (111521616): coagulation factor XII [K01328; EC 3.4.21.38]
* CD59 (111521906): CD59 glycoprotein [K04008]
* C3 (111522637): complement C3 [K03990]
* C8B (111522650): complement component C8 beta chain isoform X1 [K03998]
* C8A (111522664): complement component C8 alpha chain [K03997]
* 111522688: complement component 4 binding protein alpha [K04002]
* C4BPA (111522723): C4b-binding protein alpha chain [K04002]
* CR2 (111522745): complement receptor type 2 isoform X1 [K04012]
* CD55 (111522818): complement decay-accelerating factor isoform X1 [K04006]
* C4BPB (111522821): C4b-binding protein beta chain isoform X1 [K04003]
* CPB2 (111522998): carboxypeptidase B2 isoform X1 [K01300; EC 3.4.17.20]
* 111523926: complement factor B isoform X1 [K01335; EC 3.4.21.47]
* PLAUR (111525248): urokinase plasminogen activator surface receptor isoform X1 [K03985]
* ITGAM (111525626): integrin alpha-M isoform X1 [K06461]
* ITGAX (111525629): integrin alpha-X [K06462]
* THBD (111526269): thrombomodulin [K03907]
* C3AR1 (111526620): C3a anaphylatoxin chemotactic receptor [K04009]
* 111526637: alpha-2-macroglobulin [K03910]
* ITGB2 (111526930): integrin beta-2 [K06464]
* F8 (111527376): coagulation factor VIII [K03899]
* SERPINE1 (111527919): plasminogen activator inhibitor 1 [K03982]
* SERPINB2 (111528442): plasminogen activator inhibitor 2 [K19821]
* F2R (111529547): proteinase-activated receptor 1 isoform X1 [K03914]
* F2RL2 (111529552): proteinase-activated receptor 3 [K04235]
* SERPIND1 (111530670): heparin cofactor 2 [K03912]
* 111531048: complement C4-B [K03989]
* 111531166: membrane cofactor protein isoform X1 [K04007]
* CR1 (111531168): complement receptor type 1 [K04011]
* VSIG4 (111531208): V-set and immunoglobulin domain-containing protein 4 isoform X1 [K19822]
* CFD (111534786): complement factor D isoform X1 [K01334; EC 3.4.21.46]
* F9 (111536253): coagulation factor IX isoform X1 [K01321; EC 3.4.21.22]
* F13B (111536868): coagulation factor XIII B chain [K03906]
* CFH (111536907): complement factor H isoform X1 [K04004]
* CFHR5 (111536908): complement factor H-related protein 5 [K23817]
* 111536909: complement factor H-related protein 4 [K23816]
* CFHR2 (111536910): complement factor H-related protein 2 isoform X1 [K23815]
* 111537762: mannose-binding lectin [K03991]
* PLAU (111537839): urokinase-type plasminogen activator isoform X1 [K01348; EC 3.4.21.73]
* SERPINA1 (111538258): alpha-1-antitrypsin [K03984]
* SERPINA5 (111538260): protein C inhibitor [K03913]
* BDKRB2 (111538273): B2 bradykinin receptor [K03916]
* BDKRB1 (111538274): B1 bradykinin receptor [K03915]
* SERPINC1 (111539228): antithrombin-III [K03911]
* F5 (111539316): coagulation factor V isoform X1 [K03902]
* TFPI (111542818): tissue factor pathway inhibitor [K03909]
* PLAT (111544095): tissue-type plasminogen activator [K01343; EC 3.4.21.68]
* KNG1 (111544258): kininogen-1 isoform X1 [K03898]
* MASP1 (111544269): mannan-binding lectin serine protease 1 isoform X1 [K03992; EC 3.4.21.-]
* SERPING1 (111544864): plasma protease C1 inhibitor isoform X1 [K04001]
* F2 (111544903): prothrombin [K01313; EC 3.4.21.5]
* PROS1 (111545128): vitamin K-dependent protein S isoform X1 [K03908]
* C7 (111545487): complement component C7 [K03996]
* C9 (111545496): complement component C9 [K04000]
* C6 (111545574): complement component C6 isoform X1 [K03995]
* CLU (111545736): LOW QUALITY PROTEIN: clusterin [K17252]
* F7 (111546339): coagulation factor VII isoform X1 [K01320; EC 3.4.21.21]
* F10 (111546374): coagulation factor X [K01314; EC 3.4.21.6]
* C1QB (111547712): complement C1q subcomponent subunit B [K03987]
* C1QC (111547713): complement C1q subcomponent subunit C [K03988]
* C1QA (111547714): complement C1q subcomponent subunit A [K03986]
* CFI (111547889): complement factor I isoform X1 [K01333; EC 3.4.21.45]
* PROCR (111548220): endothelial protein C receptor [K06557]
* KLKB1 (111548503): plasma kallikrein isoform X1 [K01324; EC 3.4.21.34]
* F11 (111548504): coagulation factor XI [K01323; EC 3.4.21.27]
* F13A1 (111548591): coagulation factor XIII A chain [K03917; EC 2.3.2.13]
* SERPINE2 (111549200): glia-derived nexin [K16643]
* PLG (111550287): plasminogen [K01315; EC 3.4.21.7]
* C5 (111550334): complement C5 [K03994]
* MBL2 (111551336): mannose-binding protein C [K03991]
* PROC (111551586): vitamin K-dependent protein C isoform X3 [K01344; EC 3.4.21.69]
* FGG (111551936): fibrinogen gamma chain [K03905]
* C8G (111553109): complement component C8 gamma chain [K03999]
* FGB (111553252): fibrinogen beta chain [K03904]
* FGA (111553261): LOW QUALITY PROTEIN: fibrinogen alpha chain [K03903]
* F2RL3 (111554372): proteinase-activated receptor 4 [K04236]
* F3 (111555173): tissue factor isoform X1 [K03901]
* C1S (111555895): complement C1s subcomponent isoform X1 [K01331; EC 3.4.21.42]
* 111555907: complement C1r subcomponent [K01330; EC 3.4.21.41]
* VWF (111555950): von Willebrand factor [K03900]
* C5AR1 (111556087): C5a anaphylatoxin chemotactic receptor 1 [K04010]
* 113222927: complement C1s subcomponent-like [K01331; EC 3.4.21.42]
* 113222928: complement C1r subcomponent-like [K01330; EC 3.4.21.41]
* 113222930: complement C1s subcomponent-like [K01331; EC 3.4.21.42]
* 113222931: complement C1s subcomponent-like [K01331; EC 3.4.21.42]
* 113222932: complement C1r subcomponent-like [K01330; EC 3.4.21.41]
* 113222937: complement C1r subcomponent-like [K01330; EC 3.4.21.41]
* 113222938: complement C1r subcomponent-like [K01330; EC 3.4.21.41]
* 113222939: complement C1r subcomponent-like [K01330; EC 3.4.21.41]
* 113225220: LOW QUALITY PROTEIN: membrane cofactor protein-like [K04007]

## Compounds on the reference map, across all species
Fibrin; Bradykinin; Plasmin; Thrombin; Coagulation factor Xa; Plasma kallikrein; C3a anaphylatoxin; Coagulation factor IXa; Coagulation factor XIa; Coagulation factor VIIa; Coagulation factor XIIa; Coagulation factor Va; Coagulation factor VIIIa; C5a anaphylatoxin; Complement component 2a; Complement component 2b; Complement component 3b; Complement component 3f; Complement iC3b; Complement component 3dg; Complement component 3c; Complement component 3d; Complement C3(H2O); Complement factor Bb; Complement component 4a; Complement component 4b; Complement component 4c; Complement component 4d; Complement component 5b; Coagulation factor XIIIa; APC

Name of this pathway: Complement and coagulation cascades - Piliocolobus tephrosceles (Ugandan red Colobus)
KEGG pathway pteh04610
Class: Organismal Systems > Immune system

The complement system is a proteolytic cascade in blood plasma and a mediator of innate immunity, a nonspecific defense mechanism against pathogens. There are three pathways of complement activation: the classical pathway, the lectin pathway, and the alternative pathway. All of these pathways generate a crucial enzymatic activity that, in turn, generates the effector molecules of complement. The main consequences of complement activation are the opsonization of pathogens, the recruitment of inflammatory and immunocompetent cells, and the direct killing of pathogens. Blood coagulation is another series of proenzyme-to-serine protease conversions, culminating the formation of thrombin, the enzyme responsible for the conversion of soluble fibrinogen to the insoluble fibrin clot. Protease-activated receptors, such as those activated by thrombin, are members of G protein-coupled receptors and function as a mediator of innate immunity. The kallikrein-kinin system is an endogenous metabolic cascade, triggering of which results in the release of vasoactive kinins (bradykinin-related peptides). Kinin peptides are implicated in many physiological and pathological processes including the regulation of blood pressure and sodium homeostasis, inflammatory processes, and the cardioprotective effects of preconditioning.

## Related pathways
* Platelet activation; B cell receptor signaling pathway; Inflammatory mediator regulation of TRP channels
